Organism: Capsicum annuum
Source: MapMan bin assignment (PLAZA 5.0)

Genes assigned to this bin (4):
CAN.G810.3, CAN.G447.5, CAN.G993.30, CAN.G338.12

MapMan bin: Phytohormone action > auxin > biosynthesis > indole-3-pyruvic acid (IPyA) pathway > tryptophan aminotransferase
Identifier: 11.2.1.1.1
Parent bin: Phytohormone action > auxin > biosynthesis > indole-3-pyruvic acid (IPyA) pathway
